A KEGG organism pathway
Organism: Amycolatopsis albispora (Prokaryotes > Bacteria > Actinomycetota > Amycolatopsis)
Genes are placed on KEGG's reference pathway by orthology. The organism may not use every step.

Reaction sequence 1
1) 3-Phospho-D-glycerate => 3-Phosphonooxypyruvate. 3-Phospho-D-glycerate + NAD+ <=> 3-Phosphonooxypyruvate + NADH + H+ (R01513, EC 1.1.1.95). Catalysed by D-3-phosphoglycerate dehydrogenase / 2-oxoglutarate reductase: A4R43_02115, A4R43_19960, A4R43_36900.
2) 3-Phosphonooxypyruvate => O-Phospho-L-serine. O-Phospho-L-serine + 2-Oxoglutarate <=> 3-Phosphonooxypyruvate + L-Glutamate (R04173, EC 2.6.1.52). Catalysed by phosphoserine aminotransferase: A4R43_02450, A4R43_25680.
3) O-Phospho-L-serine => L-Serine. O-Phospho-L-serine + H2O <=> L-Serine + Orthophosphate (R00582, EC 3.1.3.3). Catalysed by phosphoserine phosphatase: A4R43_36255.

Reaction sequence 2
1) 5-Amino-6-(1-D-ribitylamino)uracil => 5-Amino-5-(4-hydroxybenzyl)-6-(D-ribitylimino)-5,6-dihydrouracil. 5-Amino-6-(1-D-ribitylamino)uracil + L-Tyrosine + S-Adenosyl-L-methionine <=> 5-Amino-5-(4-hydroxybenzyl)-6-(D-ribitylimino)-5,6-dihydrouracil + Iminoglycine + L-Methionine + 5'-Deoxyadenosine (R12161, EC 2.5.1.147). Catalysed by FO synthase: fbiC (A4R43_34635).
2) 5-Amino-5-(4-hydroxybenzyl)-6-(D-ribitylimino)-5,6-dihydrouracil => 7,8-Didemethyl-8-hydroxy-5-deazariboflavin. 5-Amino-5-(4-hydroxybenzyl)-6-(D-ribitylimino)-5,6-dihydrouracil + S-Adenosyl-L-methionine <=> 7,8-Didemethyl-8-hydroxy-5-deazariboflavin + Ammonia + L-Methionine + 5'-Deoxyadenosine (R12162, EC 4.3.1.32). Catalysed by FO synthase: fbiC.
3) New starting compound: (2S)-2-Phospholactate => (2S)-Lactyl-2-diphospho-5'-guanosine. (2S)-2-Phospholactate + GTP <=> (2S)-Lactyl-2-diphospho-5'-guanosine + Diphosphate (R09397, EC 2.7.7.68). Catalysed by 2-phospho-L-lactate/phosphoenolpyruvate guanylyltransferase: A4R43_19565.
4) (2S)-Lactyl-2-diphospho-5'-guanosine + 7,8-Didemethyl-8-hydroxy-5-deazariboflavin => Coenzyme F420-0. 7,8-Didemethyl-8-hydroxy-5-deazariboflavin + (2S)-Lactyl-2-diphospho-5'-guanosine <=> Coenzyme F420-0 + GMP (R09398, EC 2.7.8.28). Catalysed by LPPG:FO 2-phospho-L-lactate transferase: A4R43_35500.
5) Coenzyme F420-0 => Coenzyme F420-1. Coenzyme F420-0 + GTP + L-Glutamate <=> Coenzyme F420-1 + GDP + Orthophosphate (R09399, EC 6.3.2.31). Catalysed by dehydro coenzyme F420 reductase / coenzyme F420-0:L-glutamate ligase / coenzyme F420-1:gamma-L-glutamate ligase: A4R43_35495.
6) Coenzyme F420-1 => Coenzyme F420. Coenzyme F420-1 + GTP + L-Glutamate <=> Coenzyme F420 + GDP + Orthophosphate (R09400, EC 6.3.2.34). Catalysed by dehydro coenzyme F420 reductase / coenzyme F420-0:L-glutamate ligase / coenzyme F420-1:gamma-L-glutamate ligase: A4R43_35495.

Reaction sequence 3 (genes listed for only part of it)
1) Glycine => L-Serine. 5,10-Methylenetetrahydrofolate + Glycine + H2O <=> Tetrahydrofolate + L-Serine (R00945, EC 2.1.2.1). Catalysed by glycine hydroxymethyltransferase: A4R43_09650, A4R43_19145, glyA (A4R43_26895).
2) L-Serine => Hydroxypyruvate. L-Serine + Glyoxylate <=> Hydroxypyruvate + Glycine (R00588, EC 2.6.1.45). Catalysed by alanine-glyoxylate transaminase / serine-glyoxylate transaminase / serine-pyruvate transaminase: A4R43_03455, A4R43_10515.
3) Hydroxypyruvate => D-Glycerate. Reaction R01388. No gene is listed for this step.
4) D-Glycerate => 2-Phospho-D-glycerate. Reaction R08572. No gene is listed for this step.
5) 2-Phospho-D-glycerate <=> Phosphoenolpyruvate. 2-Phospho-D-glycerate <=> Phosphoenolpyruvate + H2O (R00658, EC 4.2.1.11). Catalysed by enolase 1/2/3: eno (A4R43_23920).
6) Phosphoenolpyruvate => Oxaloacetate. Reaction R00345. No gene is listed for this step.
7) Oxaloacetate => (S)-Malate. (S)-Malate + NAD+ <=> Oxaloacetate + NADH + H+ (R00342, EC 1.1.1.37). Catalysed by malate dehydrogenase: A4R43_09020.
8) (S)-Malate => L-Malyl-CoA. Reaction R01256. No gene is listed for this step.
9) L-Malyl-CoA => Glyoxylate. L-Malyl-CoA <=> Acetyl-CoA + Glyoxylate (R00473, EC 4.1.3.24). Catalysed by malyl-CoA/(S)-citramalyl-CoA lyase: A4R43_28985.
10) Glyoxylate => Glycine. Reaction R00588 (A4R43_03455, A4R43_10515), as in step 2 of reaction sequence 3.

Reaction sequence 4 (genes listed for only part of it)
1) D-Ribulose 5-phosphate + Formaldehyde => D-arabino-Hex-3-ulose 6-phosphate. Reaction R05338. No gene is listed for this step.
2) D-arabino-Hex-3-ulose 6-phosphate => D-Fructose 6-phosphate. Reaction R05339. No gene is listed for this step.
3) D-Fructose 6-phosphate => D-Fructose 1,6-bisphosphate. ATP + D-Fructose 6-phosphate <=> ADP + D-Fructose 1,6-bisphosphate (R00756, EC 2.7.1.11). Catalysed by ATP-dependent phosphofructokinase / diphosphate-dependent phosphofructokinase: A4R43_16320.
4) D-Fructose 1,6-bisphosphate <=> D-Glyceraldehyde 3-phosphate. D-Fructose 1,6-bisphosphate <=> Glycerone phosphate + D-Glyceraldehyde 3-phosphate (R01068, EC 4.1.2.13). Catalysed by fructose-bisphosphate aldolase, class II: A4R43_09130, A4R43_26350, A4R43_31620.

Further reactions
* 5,10-Methylenetetrahydromethanopterin => 5-Methyl-5,6,7,8-tetrahydromethanopterin. 5,10-Methylenetetrahydromethanopterin + Reduced coenzyme F420 <=> 5-Methyl-5,6,7,8-tetrahydromethanopterin + Coenzyme F420 (R04464, EC 1.5.98.2). Catalysed by 5,10-methylenetetrahydromethanopterin reductase: A4R43_03750, A4R43_05955, A4R43_15265.
* Acetate <=> Acetyl phosphate. ATP + Acetate <=> ADP + Acetyl phosphate (R00315, EC 2.7.2.1). Catalysed by acetate kinase: A4R43_15585.
* Acetate <=> Acetyl-CoA. ATP + Acetate + CoA <=> AMP + Diphosphate + Acetyl-CoA (R00235, EC 6.2.1.1). Catalysed by acetyl-CoA synthetase: A4R43_05650, A4R43_11280, A4R43_27085.
* (2R)-O-Phospho-3-sulfolactate => (2R)-3-Sulfolactate. (2R)-O-Phospho-3-sulfolactate + H2O <=> (2R)-3-Sulfolactate + Orthophosphate (R05789, EC 3.1.3.71). Catalysed by 2-phosphosulfolactate phosphatase: A4R43_38905.
* (2R)-3-Sulfolactate => 3-Sulfopyruvate. (2R)-3-Sulfolactate + NAD+ <=> 3-Sulfopyruvate + NADH + H+ (R07136, EC 1.1.1.37). Catalysed by malate dehydrogenase: A4R43_09020.
* D-Fructose 1,6-bisphosphate => D-Fructose 6-phosphate. D-Fructose 1,6-bisphosphate + H2O <=> D-Fructose 6-phosphate + Orthophosphate (R00762, EC 3.1.3.11). Catalysed by fructose-1,6-bisphosphatase II: A4R43_23510.
* L-Serine => 5,10-Methylenetetrahydromethanopterin. L-Serine + 5,6,7,8-Tetrahydromethanopterin <=> 5,10-Methylenetetrahydromethanopterin + Glycine + H2O (R09099, EC 2.1.2.1). Catalysed by glycine hydroxymethyltransferase: A4R43_09650, A4R43_19145, glyA.
* 2-Phospho-D-glycerate <=> 3-Phospho-D-glycerate (R01518, EC 5.4.2.11). Catalysed by 2,3-bisphosphoglycerate-dependent phosphoglycerate mutase: A4R43_32765.
* Phosphoenolpyruvate => Enolpyruvoyl-2-diphospho-5'-guanosine. Phosphoenolpyruvate + GTP <=> Enolpyruvoyl-2-diphospho-5'-guanosine + Diphosphate (R12646, EC 2.7.7.105). Catalysed by 2-phospho-L-lactate/phosphoenolpyruvate guanylyltransferase: A4R43_19565.
* Enolpyruvoyl-2-diphospho-5'-guanosine + 7,8-Didemethyl-8-hydroxy-5-deazariboflavin => Dehydro coenzyme F420-0. Enolpyruvoyl-2-diphospho-5'-guanosine + 7,8-Didemethyl-8-hydroxy-5-deazariboflavin <=> GMP + Dehydro coenzyme F420-0 (R12648, EC 2.7.8.28). Catalysed by LPPG:FO 2-phospho-L-lactate transferase: A4R43_35500.
* Dehydro coenzyme F420-0 => Coenzyme F420-0. Coenzyme F420-0 + FMN <=> Dehydro coenzyme F420-0 + Reduced FMN (R12720, EC 1.3.8.17). Catalysed by dehydro coenzyme F420 reductase / coenzyme F420-0:L-glutamate ligase / coenzyme F420-1:gamma-L-glutamate ligase: A4R43_35495.
* Formate => CO2. Formate + NAD+ <=> H+ + CO2 + NADH (R00519, EC 1.17.1.9). Catalysed by formate dehydrogenase major subunit: A4R43_05855; formate dehydrogenase iron-sulfur subunit: A4R43_05860; formate dehydrogenase subunit delta: A4R43_05850; formate dehydrogenase subunit gamma: A4R43_05865.

Name of this pathway: Methane metabolism - Amycolatopsis albispora
KEGG pathway aab00680
Class: Metabolism > Energy metabolism

Modules complete in this genome
* Serine biosynthesis, glycerate-3P => serine (M00020)
